# F775_28392 targets

Organism: Aegilops tauschii
Source: PlantRegMap
Method: promoter scan with the factor's binding motif, no further support

Genes with the motif in their promoter (257):
EPlATAG00000000387, EPlATAG00000000458, EPlATAG00000000521, EPlATAG00000000636, EPlATAG00000000711, EPlATAG00000000716, EPlATAG00000000737, EPlATAG00000000767, EPlATAG00000000855, EPlATAG00000000912, EPlATAG00000000966, EPlATAG00000001035, EPlATAG00000001061, EPlATAG00000001196, EPlATAG00000001261, EPlATAG00000001264, EPlATAG00000001312, EPlATAG00000001387, EPlATAG00000001407, EPlATAG00000001560, EPlATAG00000001860, EPlATAG00000002243, EPlATAG00000002313, EPlATAG00000002482, EPlATAG00000002536,
EPlATAG00000002562, EPlATAG00000002729, EPlATAG00000010042, F775_00298, F775_00596, F775_00639, F775_00828, F775_01047, F775_01244, F775_01660, F775_01725, F775_01794, F775_01910, F775_01937, F775_01973, F775_02210, F775_02220, F775_02293, F775_02294, F775_02335, F775_02359, F775_02429, F775_02742, F775_02796, F775_03012,
F775_03031, F775_03164, F775_03190, F775_03215, F775_03488, F775_03553, F775_03718, F775_03848, F775_03852, F775_03890, F775_04072, F775_04263, F775_04284, F775_04743, F775_04841, F775_04943, F775_05020, F775_05156, F775_05281, F775_05347, F775_05838, F775_06163, F775_06207, F775_06285, F775_06428,
F775_06547, F775_06745, F775_06896, F775_07076, F775_07268, F775_07350, F775_07390, F775_07685, F775_07744, F775_07999, F775_08309, F775_08351, F775_08365, F775_08517, F775_08830, F775_08863, F775_09167, F775_09238, F775_09432, F775_09872, F775_10183, F775_10817, F775_11015, F775_11220, F775_11574,
F775_11705, F775_11886, F775_11906, F775_11927, F775_12087, F775_12828, F775_12846, F775_12853, F775_12951, F775_12990, F775_13010, F775_13151, F775_13166, F775_13175, F775_13416, F775_13540, F775_13582, F775_13695, F775_13707, F775_13742, F775_13801, F775_13894, F775_14042, F775_14294, F775_14420,
F775_14580, F775_15015, F775_15096, F775_15137, F775_15247, F775_15421, F775_15457, F775_15662, F775_15790, F775_15860, F775_15913, F775_15978, F775_16030, F775_16226, F775_16271, F775_16303, F775_16427, F775_16446, F775_16447, F775_16671, F775_16739, F775_16967, F775_16992, F775_17252, F775_17351,
F775_17753, F775_17809, F775_18039, F775_18291, F775_18543, F775_18746, F775_18956, F775_19462, F775_19669, F775_19836, F775_19838, F775_20272, F775_20343, F775_20423, F775_20555, F775_20920, F775_21004, F775_21091, F775_21277, F775_21345, F775_21551, F775_22175, F775_22498, F775_22516, F775_22910,
F775_23148, F775_23149, F775_23199, F775_23425, F775_23437, F775_23456, F775_23485, F775_23498, F775_23850, F775_24093, F775_24392, F775_24802, F775_24827, F775_24912, F775_25003, F775_25150, F775_25246, F775_25282, F775_25305, F775_25575, F775_25896, F775_25909, F775_25956, F775_26148, F775_26563,
F775_26575, F775_26584, F775_26663, F775_26725, F775_27069, F775_28025, F775_28193, F775_28221, F775_28330, F775_28336, F775_28452, F775_28472, F775_28600, F775_28748, F775_28752, F775_28809, F775_28997, F775_29189, F775_29229, F775_29393, F775_29420, F775_29457, F775_29872, F775_29979, F775_30021,
F775_30182, F775_30340, F775_30383, F775_30538, F775_30674, F775_30762, F775_30917, F775_31430, F775_31468, F775_31755, F775_31946, F775_32018, F775_32034, F775_32101, F775_32538, F775_32604, F775_32654, F775_32717, F775_32764, F775_32853, F775_33007, F775_33106, F775_33240, F775_42340, F775_43071,
F775_43397, F775_43956, F775_44034, F775_52069, F775_52323, F775_52523, F775_52726
